Methionine Metabolism in Virgibacillus dakarensis Marseille P3469
Subsystem of EMBL GEMs Virgibacillus dakarensis Marseille P3469, a genome-scale metabolic model of Virgibacillus dakarensis Marseille P3469. It holds 17 reactions and 12 genes.
The model file names no subsystems; reactions are grouped by the subsystem or pathway that their identifiers have in BiGG, VMH, KEGG or MetaCyc, so a group may be only a fragment of its pathway.

1. Adenosylhomocysteinase (AHCi), EC 3.3.1.1
   S-Adenosyl-L-homocysteine + H2O ⇌ Adenosine + L-Homocysteine  (cytosol)

2. Methionine synthase (METS), EC 2.1.1.13
   5-Methyltetrahydrofolate + L-Homocysteine → H+ + L-Methionine + 5,6,7,8-Tetrahydrofolate  (cytosol)
   Genes: WP_088049555.1 or WP_088052463.1

3. Methionine adenosyltransferase (METAT), EC 2.5.1.6
   ATP + H2O + L-Methionine → S-Adenosyl-L-methionine + Phosphate + Diphosphate  (cytosol)
   Genes: WP_088053152.1

4. Methionine g lyase (METGL), EC 4.4.1.11
   H2O + L-Methionine → 2-Oxobutanoate + Ammonium + Methanethiol  (cytosol)
   Genes: WP_088052056.1

5. METS (METS_1), EC 2.1.1.13
   5-Methyltetrahydrofolate + L-Homocysteine → L-Methionine + 5,6,7,8-Tetrahydrofolate  (cytosol)
   Genes: WP_088052463.1

6. S-adenosylhomocysteine nucleosidase (AHCYSNS), EC 3.2.2.9
   S-Adenosyl-L-homocysteine + H2O → Adenine + S-Ribosyl-L-homocysteine  (cytosol)
   Genes: WP_088050721.1

7. S-ribosylhomocysteine cleavage enzyme (RHCCE), EC 4.4.1.21
   S-Ribosyl-L-homocysteine → 4,5-dihydroxy-2,3-pentanedione + L-Homocysteine  (cytosol)
   Genes: WP_088049625.1

8. 4,5-dihydroxy-2,3-pentanedione cyclization (spontaneous) (DHPTDCs)
   4,5-dihydroxy-2,3-pentanedione → H2O + 4-hydroxy-5-methyl-3(2H)-furanone  (cytosol)
   Genes: none (spontaneous)

9. Homoserine O trans acetylase (HSERTA), EC 2.3.1.31
   Acetyl-CoA + L-Homoserine ⇌ CoA + O Acetyl L homoserine  (cytosol)
   Genes: WP_088051546.1 or WP_088052053.1 or WP_088052671.1

10. O acetylhomoserine  thiol  lyase (AHSERL2), EC 2.5.1.49
   Hydrogen sulfide + O Acetyl L homoserine → Acetate + H+ + L-Homocysteine  (cytosol)
   Genes: WP_088052053.1

11. Homoserine O-succinyltransferase (HSST), EC 2.3.1.46
   L-Homoserine + Succinyl-CoA → CoA + O-Succinyl-L-homoserine  (cytosol)
   Genes: WP_088051546.1

12. O-succinylhomoserine lyase (L-cysteine) (SHSL1), EC 2.5.1.48
   L-Cysteine + O-Succinyl-L-homoserine → L-Cystathionine + H+ + Succinate  (cytosol)
   Genes: WP_088052053.1

13. Cystathionine g lyase (CYSTGL), EC 4.4.1.1
   L-Cystathionine + H2O → 2-Oxobutanoate + L-Cysteine + Ammonium  (cytosol)
   Genes: WP_088052056.1

14. Cystathionine b-lyase (CYSTL), EC 4.4.1.8
   L-Cystathionine + H2O → L-Homocysteine + Ammonium + Pyruvate  (cytosol)
   Genes: WP_088052053.1 or WP_088052571.1 or WP_088053127.1

15. O succinylhomoserine lyase  H2S (SHSL2), EC 2.5.1.-, 2.5.1.48
   Hydrogen sulfide + O-Succinyl-L-homoserine → L-Homocysteine + Succinate  (cytosol)
   Genes: WP_088049560.1

16. O-succinylhomoserine lyase (H2S) (SHSL2r), EC 2.5.1.48
   Hydrogen sulfide + O-Succinyl-L-homoserine → H+ + L-Homocysteine + Succinate  (cytosol)
   Genes: WP_088052053.1

17. O succinylhomoserine lyase  elimination   reversible (SHSL4r), EC 4.2.99.9
   H2O + O-Succinyl-L-homoserine → 2-Oxobutanoate + H+ + Ammonium + Succinate  (cytosol)
   Genes: WP_088049560.1

Genes: WP_088050721.1, WP_088052053.1, WP_088052056.1, WP_088052571.1, WP_088053127.1, WP_088051546.1, WP_088052671.1, WP_088053152.1, WP_088049555.1, WP_088052463.1, WP_088049625.1, WP_088049560.1